MapMan bin: RNA biosynthesis > RNA polymerase II-dependent transcription > transcription initiation > TFIIh basal transcription factor complex > core module > component SSL1
Species: Avicennia marina
Database: MapMan bin assignment (PLAZA 5.0)
Identifier: 15.3.3.5.1.2
Parent bin: RNA biosynthesis > RNA polymerase II-dependent transcription > transcription initiation > TFIIh basal transcription factor complex > core module

Genes assigned to this bin (1):
- MSTRG.21138
